Organism: Pontivivens ytuae MT2928, genome GCF_015679265.1 (Alphaproteobacteria); 9 of 12 orthologous groups of one pathway present.

- AtpA, FoF1-type ATP synthase, alpha subunit (COG0056; EC 7.1.2.2): I0K15_RS08850 (WP_196105072.1, 512 aa)
  ATP + H2O + 4 H(+)(in) = ADP + phosphate + 5 H(+)(out)
- AtpD, FoF1-type ATP synthase, beta subunit (COG0055; EC 7.1.2.2): I0K15_RS08840 (WP_196105070.1, 474 aa)
  ATP + H2O + 4 H(+)(in) = ADP + phosphate + 5 H(+)(out)
- AtpG, FoF1-type ATP synthase, gamma subunit (COG0224; EC 7.1.2.2): I0K15_RS08845 (WP_196105071.1, 290 aa)
  ATP + H2O + 4 H(+)(in) = ADP + phosphate + 5 H(+)(out)
- AtpH, FoF1-type ATP synthase, delta subunit (COG0712; EC 7.1.2.2): I0K15_RS08855 (WP_196105073.1, 186 aa)
  ATP + H2O + 4 H(+)(in) = ADP + phosphate + 5 H(+)(out)
- AtpC, FoF1-type ATP synthase, epsilon subunit (COG0355; EC 7.1.2.2): I0K15_RS08835 (WP_196105069.1, 132 aa)
  ATP + H2O + 4 H(+)(in) = ADP + phosphate + 5 H(+)(out)
- AtpB, FoF1-type ATP synthase, membrane subunit a (COG0356; EC 7.1.2.2): I0K15_RS12865 (WP_196101912.1, 240 aa)
  ATP + H2O + 4 H(+)(in) = ADP + phosphate + 5 H(+)(out)
- AtpF, FoF1-type ATP synthase, membrane subunit b or b' (COG0711; EC 7.1.2.2): I0K15_RS12875 (WP_196101914.1, 173 aa), I0K15_RS12880 (WP_196101915.1, 163 aa)
  ATP + H2O + 4 H(+)(in) = ADP + phosphate + 5 H(+)(out)
- AtpE, FoF1-type ATP synthase, membrane subunit c/Archaeal/vacuolar-type H+-ATPase, subunit K (COG0636; EC 7.1.2.2): I0K15_RS12870 (WP_196101913.1, 78 aa)
  ATP + H2O + 4 H(+)(in) = ADP + phosphate + 5 H(+)(out)
- AtpZ, FoF1-type ATP synthase AtpZ/Atp1/AtpQ subunit, putative Ca2+/Mg2+ transporter (COG5336; EC 7.1.2.2): I0K15_RS12860 (WP_196101911.1, 114 aa)
  ATP + H2O + 4 H(+)(in) = ADP + phosphate + 5 H(+)(out)
Not found in this genome: AtpI (COG3312), Atp1 (COG5756), AtpR (COG5757)

Pathway or system: FoF1-type ATP synthase.
